EMBL GEMs Roseovarius tolerans DSM 11457: Lysine biosynthesis
Organism: Roseovarius tolerans DSM 11457
3 reactions and 2 genes.
The model file names no subsystems; reactions are grouped by the subsystem or pathway that their identifiers have in BiGG, VMH, KEGG or MetaCyc, so a group may be only a fragment of its pathway.

1. L-2,3,4,5-tetrahydrodipicolinate N2-acetyltransferase, EC 2.3.1.89
   Acetyl-CoA + H2O + 2,3,4,5-Tetrahydrodipicolinate -> CoA + N-Acetyl-L-2-amino-6-oxopimelate  (cytosol)
   Genes: WP_074788053.1

2. E N-acetyl-L,L-diaminopimelate aminotransferase, EC 2.6.1.-
   L-Glutamate + N-Acetyl-L-2-amino-6-oxopimelate <-> 2-Oxoglutarate + N6-Acetyl-LL-2,6-diaminoheptanedioate  (cytosol)
   Genes: WP_074784841.1

3. N-acetyl-L,L-diaminopimelate deacetylase, EC 3.5.1.47
   H2O + N6-Acetyl-LL-2,6-diaminoheptanedioate <-> LL-2,6-Diaminoheptanedioate + Acetate  (cytosol)

Genes: WP_074784841.1, WP_074788053.1